Pathway: Folate biosynthesis - Shewanella seohaensis
KEGG pathway sseh00790
Organism: Shewanella seohaensis (Prokaryotes > Bacteria > other Gammaproteobacteria > Shewanella)
Projected from a reference pathway through KEGG orthologs, so not all of it need apply to this organism.
Class: Metabolism > Metabolism of cofactors and vitamins

[Molybdenum cofactor biosynthesis, GTP => molybdenum cofactor (module M00880, complete in this genome)]
1) GTP => (8S)-3',8-Cyclo-7,8-dihydroguanosine 5'-triphosphate. GTP + S-Adenosyl-L-methionine + Reduced acceptor <=> (8S)-3',8-Cyclo-7,8-dihydroguanosine 5'-triphosphate + 5'-Deoxyadenosine + L-Methionine + Acceptor (R09394, EC 4.1.99.22). Catalysed by GTP 3',8-cyclase: moaA (N7V09_01055), moaA (N7V09_02865).
2) (8S)-3',8-Cyclo-7,8-dihydroguanosine 5'-triphosphate => Precursor Z. (8S)-3',8-Cyclo-7,8-dihydroguanosine 5'-triphosphate + H2O <=> Precursor Z + Diphosphate (R11372, EC 4.6.1.17). Catalysed by cyclic pyranopterin monophosphate synthase: moaC (N7V09_01050).
3) Precursor Z => Molybdopterin. Precursor Z + 2 Thiocarboxy-[sulfur-carrier protein] <=> Molybdopterin + 2 Sulfur-carrier protein (R09395, EC 2.8.1.12). Catalysed by molybdopterin synthase catalytic subunit: moaE (N7V09_01040).
4) Molybdopterin => Adenylated molybdopterin. ATP + Molybdopterin <=> Diphosphate + Adenylated molybdopterin (R09726, EC 2.7.7.75). Catalysed by molybdopterin adenylyltransferase: mog (N7V09_02230).
5) Adenylated molybdopterin => Molybdoenzyme molybdenum cofactor. Adenylated molybdopterin + Molybdate <=> Molybdoenzyme molybdenum cofactor + AMP + H2O (R09735, EC 2.10.1.1). Catalysed by molybdopterin molybdotransferase: N7V09_02870.

[Tetrahydrofolate biosynthesis, GTP => THF (module M00126, partly present)]
1) GTP => Formamidopyrimidine nucleoside triphosphate. Reaction R00428. No gene is listed for this step.
2) Formamidopyrimidine nucleoside triphosphate => 2,5-Diaminopyrimidine nucleoside triphosphate. Reaction R05046. No gene is listed for this step.
3) 2,5-Diaminopyrimidine nucleoside triphosphate => 2,5-Diamino-6-(5'-triphosphoryl-3',4'-trihydroxy-2'-oxopentyl)-amino-4-oxopyrimidine. Reaction R05048. No gene is listed for this step.
4) 2,5-Diamino-6-(5'-triphosphoryl-3',4'-trihydroxy-2'-oxopentyl)-amino-4-oxopyrimidine => 7,8-Dihydroneopterin 3'-triphosphate. Reaction R04639. No gene is listed for this step.
5) 7,8-Dihydroneopterin 3'-triphosphate => Dihydroneopterin phosphate. Reaction R04638. No gene is listed for this step.
6) Dihydroneopterin phosphate => 7,8-Dihydroneopterin. Reaction R04621. No gene is listed for this step.
* Alternative to steps 5-6: 7,8-Dihydroneopterin 3'-triphosphate => 7,8-Dihydroneopterin. 7,8-Dihydroneopterin 3'-triphosphate + 3 H2O <=> 7,8-Dihydroneopterin + 3 Orthophosphate (R04620, EC 3.1.3.1). Catalysed by alkaline phosphatase: N7V09_05495, N7V09_05500, N7V09_06010; alkaline phosphatase D: N7V09_05800.
7) 7,8-Dihydroneopterin => 6-(Hydroxymethyl)-7,8-dihydropterin. 7,8-Dihydroneopterin <=> Glycolaldehyde + 6-(Hydroxymethyl)-7,8-dihydropterin (R03504, EC 4.1.2.25). Catalysed by 7,8-dihydroneopterin aldolase/epimerase/oxygenase: folB (N7V09_07870).
8) 6-(Hydroxymethyl)-7,8-dihydropterin => 6-Hydroxymethyl-7,8-dihydropterin diphosphate. ATP + 6-(Hydroxymethyl)-7,8-dihydropterin <=> AMP + 6-Hydroxymethyl-7,8-dihydropterin diphosphate (R03503, EC 2.7.6.3). Catalysed by 2-amino-4-hydroxy-6-hydroxymethyldihydropteridine diphosphokinase: folK (N7V09_06210), folK (N7V09_07875).
9) From the product of step 7: 6-(Hydroxymethyl)-7,8-dihydropterin => Dihydropteroate. 6-(Hydroxymethyl)-7,8-dihydropterin + 4-Aminobenzoate <=> Dihydropteroate + H2O (R03066, EC 2.5.1.15). Catalysed by dihydropteroate synthase: folP (N7V09_18195).
10) From the product of step 8: 6-Hydroxymethyl-7,8-dihydropterin diphosphate => Dihydropteroate. 6-Hydroxymethyl-7,8-dihydropterin diphosphate + 4-Aminobenzoate <=> Diphosphate + Dihydropteroate (R03067, EC 2.5.1.15). Catalysed by dihydropteroate synthase: folP.
11) Dihydropteroate => Dihydrofolate. Reaction R02237. No gene is listed for this step.
12) Dihydrofolate <=> Tetrahydrofolate. Tetrahydrofolate + NAD+ <=> Dihydrofolate + NADH + H+ (R00936, EC 1.5.1.3). Catalysed by dihydrofolate reductase: folA (N7V09_07160); dihydromonapterin reductase / dihydrofolate reductase: folM (N7V09_05660). Alternatively: Tetrahydrofolate + NADP+ <=> Dihydrofolate + NADPH + H+ (R00939, EC 1.5.1.3). Catalysed by dihydrofolate reductase: folA; dihydromonapterin reductase / dihydrofolate reductase: folM.

[Further reactions]
* GTP => 2,5-Diamino-6-(5-phospho-D-ribosylamino)pyrimidin-4(3H)-one. GTP + 4 H2O <=> Formate + 2,5-Diamino-6-(5-phospho-D-ribosylamino)pyrimidin-4(3H)-one + 2 Orthophosphate (R00425, EC 3.5.4.25). Catalysed by GTP cyclohydrolase II: ribA (N7V09_10290); 3,4-dihydroxy 2-butanone 4-phosphate synthase / GTP cyclohydrolase II: ribBA (N7V09_17760).
* 6-Carboxy-5,6,7,8-tetrahydropterin => 7-Carboxy-7-carbaguanine. 6-Carboxy-5,6,7,8-tetrahydropterin <=> 7-Carboxy-7-carbaguanine + Ammonia (R10002, EC 4.3.99.3). Catalysed by 7-carboxy-7-deazaguanine synthase: queE (N7V09_12550).
* 7-Carboxy-7-carbaguanine => 7-Cyano-7-carbaguanine. 2 ATP + Ammonia + 7-Carboxy-7-carbaguanine <=> 2 AMP + 2 Diphosphate + 7-Cyano-7-carbaguanine (R09978, EC 6.3.4.20). Catalysed by 7-cyano-7-deazaguanine synthase: queC (N7V09_12545).
* 7-Cyano-7-carbaguanine => 7-Aminomethyl-7-carbaguanine. 7-Aminomethyl-7-carbaguanine + 2 NADP+ <=> 7-Cyano-7-carbaguanine + 2 NADPH + 2 H+ (R07605, EC 1.7.1.13). Catalysed by 7-cyano-7-deazaguanine reductase: queF (N7V09_09085).
* 7,8-Dihydroneopterin => 7,8-Dihydroxanthopterin. 7,8-Dihydroneopterin + Oxygen <=> 7,8-Dihydroxanthopterin + Formate + Glycolaldehyde (R11037, EC 1.13.11.81). Catalysed by 7,8-dihydroneopterin aldolase/epimerase/oxygenase: folB.
* 7,8-Dihydroneopterin <=> 7,8-Dihydromonapterin (R11073, EC 5.1.99.8). Catalysed by 7,8-dihydroneopterin aldolase/epimerase/oxygenase: folB.
* 7,8-Dihydromonapterin => 5,6,7,8-Tetrahydromonapterin. 5,6,7,8-Tetrahydromonapterin + NADP+ <=> 7,8-Dihydromonapterin + NADPH + H+ (R11019, EC 1.5.1.50). Catalysed by dihydromonapterin reductase / dihydrofolate reductase: folM.
* Dihydrofolate <=> Folate. Dihydrofolate + NAD+ <=> Folate + NADH + H+ (R02235, EC 1.5.1.3). Catalysed by dihydrofolate reductase: folA.
* Folate => Tetrahydrofolate. Tetrahydrofolate + 2 NAD+ <=> Folate + 2 NADH + 2 H+ (R00937, EC 1.5.1.3). Catalysed by dihydrofolate reductase: folA.
* Folate => Tetrahydrofolate. Tetrahydrofolate + 2 NADP+ <=> Folate + 2 NADPH + 2 H+ (R00940, EC 1.5.1.3). Catalysed by dihydrofolate reductase: folA.
* Dihydrofolate <=> Folate. Dihydrofolate + NADP+ <=> Folate + NADPH + H+ (R02236, EC 1.5.1.3). Catalysed by dihydrofolate reductase: folA.
* Tetrahydrobiopterin => 4a-Hydroxytetrahydrobiopterin. L-Phenylalanine + Tetrahydrobiopterin + Oxygen <=> L-Tyrosine + 4a-Hydroxytetrahydrobiopterin (R07211, EC 1.14.16.1). Catalysed by phenylalanine-4-hydroxylase: phhA (N7V09_09375).
* 4a-Hydroxytetrahydrobiopterin => Dihydrobiopterin. 4a-Hydroxytetrahydrobiopterin <=> Dihydrobiopterin + H2O (R04734, EC 4.2.1.96). Catalysed by 4a-hydroxytetrahydrobiopterin dehydratase: N7V09_09380.
* 7,8-Dihydrobiopterin => Tetrahydrobiopterin. Tetrahydrobiopterin + NADP+ <=> 7,8-Dihydrobiopterin + NADPH + H+ (R11765, EC 1.5.1.3). Catalysed by dihydrofolate reductase: folA.
* Molybdoenzyme molybdenum cofactor => Guanylyl molybdenum cofactor. Molybdoenzyme molybdenum cofactor + GTP <=> Guanylyl molybdenum cofactor + Diphosphate (R11581, EC 2.7.7.77). Catalysed by molybdenum cofactor guanylyltransferase: mobA (N7V09_02875).
* Molybdoenzyme molybdenum cofactor => Cytidylyl molybdenum cofactor. Molybdoenzyme molybdenum cofactor + CTP <=> Cytidylyl molybdenum cofactor + Diphosphate (R11582, EC 2.7.7.76). Catalysed by molybdenum cofactor cytidylyltransferase: N7V09_15870.
* Chorismate => 4-Amino-4-deoxychorismate. Chorismate + L-Glutamine <=> 4-Amino-4-deoxychorismate + L-Glutamate (R01716, EC 2.6.1.85). Catalysed by para-aminobenzoate synthetase component II: N7V09_20450; para-aminobenzoate synthetase component I: pabB (N7V09_11705).
* 4-Amino-4-deoxychorismate => 4-Aminobenzoate. 4-Amino-4-deoxychorismate <=> 4-Aminobenzoate + Pyruvate (R05553, EC 4.1.3.38). Catalysed by 4-amino-4-deoxychorismate lyase: pabC (N7V09_14445).

[Modules complete in this genome]
* Molybdenum cofactor biosynthesis, GTP => molybdenum cofactor (M00880)
